Methane metabolism - Ammonicoccus fulvus
KEGG pathway afuv00680
Organism: Ammonicoccus fulvus (Prokaryotes > Bacteria > Actinomycetota > Ammonicoccus)
The steps and any description are KEGG's general ones. This genome's genes are matched to them by orthology.
Class: Metabolism > Energy metabolism

Methane is metabolized principally by methanotrophs and methanogens in the global carbon cycle. Methanotrophs consume methane as the only source of carbon, while methanogens produce methane as a metabolic byproduct. Methylotrophs, which are microorganisms that can obtain energy for growth by oxidizing one-carbon compounds, such as methanol and methane, are situated between methanotrophs and methanogens. Methanogens can obtain energy for growth by converting a limited number of substrates to methane under anaerobic conditions. Three types of methanogenic pathways are known: CO2 to methane, methanol to methane, and acetate to methane. Methanogens use 2-mercaptoethanesulfonate (CoM; coenzyme M) as the terminal methyl carrier in methanogenesis and have four enzymes for CoM biosynthesis. Coenzyme B-Coenzyme M heterodisulfide reductase (Hdr), requiring for the final reaction steps of methanogenic pathway, is divided into two types: cytoplasmic HdrABC in most methanogens and membrane-bound HdrED in Methanosarcina species. In methanotrophs and methyltrophs methane is oxidized to form formaldehyde, which is at the diverging point for further oxidation to CO2 for energy source and assimilation for biosynthesis. There are three pathways that convert formaldehyde to C2 or C3 compounds: serine pathway, ribulose monophosphate pathway, and xylulose monophosphate pathway. The first two pathways are found in prokaryotes and the third is found in yeast. As a special case of methylotrophs, various amines can be used as carbon sources in trimethylamine metabolism.

## Serine biosynthesis, glycerate-3P => serine (module M00020, complete in this genome)
1. 3-Phospho-D-glycerate => 3-Phosphonooxypyruvate. 3-Phospho-D-glycerate + NAD+ <=> 3-Phosphonooxypyruvate + NADH + H+ (R01513, EC 1.1.1.95). Catalysed by D-3-phosphoglycerate dehydrogenase / 2-oxoglutarate reductase: serA (AADG42_08385).
2. 3-Phosphonooxypyruvate => O-Phospho-L-serine. O-Phospho-L-serine + 2-Oxoglutarate <=> 3-Phosphonooxypyruvate + L-Glutamate (R04173, EC 2.6.1.52). Catalysed by phosphoserine aminotransferase: serC (AADG42_05560).
3. O-Phospho-L-serine => L-Serine. O-Phospho-L-serine + H2O <=> L-Serine + Orthophosphate (R00582, EC 3.1.3.3). Catalysed by phosphoserine phosphatase: serB (AADG42_00585).

## F420 biosynthesis, archaea (module M00378, partly present)
1. 5-Amino-6-(1-D-ribitylamino)uracil => 5-Amino-5-(4-hydroxybenzyl)-6-(D-ribitylimino)-5,6-dihydrouracil. Reaction R12161. No gene is listed for this step.
2. 5-Amino-5-(4-hydroxybenzyl)-6-(D-ribitylimino)-5,6-dihydrouracil => 7,8-Didemethyl-8-hydroxy-5-deazariboflavin. Reaction R12162. No gene is listed for this step.
3. New starting compound: (2S)-2-Phospholactate => (2S)-Lactyl-2-diphospho-5'-guanosine. (2S)-2-Phospholactate + GTP <=> (2S)-Lactyl-2-diphospho-5'-guanosine + Diphosphate (R09397, EC 2.7.7.68). Catalysed by 2-phospho-L-lactate/phosphoenolpyruvate guanylyltransferase: cofC (AADG42_11900).
4. (2S)-Lactyl-2-diphospho-5'-guanosine + 7,8-Didemethyl-8-hydroxy-5-deazariboflavin => Coenzyme F420-0. 7,8-Didemethyl-8-hydroxy-5-deazariboflavin + (2S)-Lactyl-2-diphospho-5'-guanosine <=> Coenzyme F420-0 + GMP (R09398, EC 2.7.8.28). Catalysed by LPPG:FO 2-phospho-L-lactate transferase: cofD (AADG42_06210).
5. Coenzyme F420-0 => Coenzyme F420-1. Coenzyme F420-0 + GTP + L-Glutamate <=> Coenzyme F420-1 + GDP + Orthophosphate (R09399, EC 6.3.2.31). Catalysed by dehydro coenzyme F420 reductase / coenzyme F420-0:L-glutamate ligase / coenzyme F420-1:gamma-L-glutamate ligase: cofE (AADG42_06205).
6. Coenzyme F420-1 => Coenzyme F420. Coenzyme F420-1 + GTP + L-Glutamate <=> Coenzyme F420 + GDP + Orthophosphate (R09400, EC 6.3.2.34). Catalysed by dehydro coenzyme F420 reductase / coenzyme F420-0:L-glutamate ligase / coenzyme F420-1:gamma-L-glutamate ligase: cofE.

## Further reactions
  Glycine => L-Serine. 5,10-Methylenetetrahydrofolate + Glycine + H2O <=> Tetrahydrofolate + L-Serine (R00945, EC 2.1.2.1). Catalysed by glycine hydroxymethyltransferase: AADG42_05375.
  2-Phospho-D-glycerate <=> Phosphoenolpyruvate. 2-Phospho-D-glycerate <=> Phosphoenolpyruvate + H2O (R00658, EC 4.2.1.11). Catalysed by enolase 1/2/3: eno (AADG42_15365).
  Phosphoenolpyruvate => Oxaloacetate. Orthophosphate + Oxaloacetate <=> H2O + Phosphoenolpyruvate + CO2 (R00345, EC 4.1.1.31). Catalysed by phosphoenolpyruvate carboxylase: ppc (AADG42_18970).
  Oxaloacetate => (S)-Malate. (S)-Malate + NAD+ <=> Oxaloacetate + NADH + H+ (R00342, EC 1.1.1.37). Catalysed by malate dehydrogenase: AADG42_16015.
  Acetate <=> Acetyl phosphate. ATP + Acetate <=> ADP + Acetyl phosphate (R00315, EC 2.7.2.1). Catalysed by acetate kinase: AADG42_04305.
  Acetyl phosphate <=> Acetyl-CoA. Acetyl-CoA + Orthophosphate <=> CoA + Acetyl phosphate (R00230, EC 2.3.1.8). Catalysed by phosphate acetyltransferase: pta (AADG42_04300).
  Acetate <=> Acetyl-CoA. ATP + Acetate + CoA <=> AMP + Diphosphate + Acetyl-CoA (R00235, EC 6.2.1.1). Catalysed by acetyl-CoA synthetase: acs (AADG42_04485).
  (2R)-3-Sulfolactate => 3-Sulfopyruvate. (2R)-3-Sulfolactate + NAD+ <=> 3-Sulfopyruvate + NADH + H+ (R07136, EC 1.1.1.37). Catalysed by malate dehydrogenase: AADG42_16015.
  Glycerone phosphate <=> D-Fructose 1,6-bisphosphate. D-Fructose 1,6-bisphosphate <=> Glycerone phosphate + D-Glyceraldehyde 3-phosphate (R01068, EC 4.1.2.13). Catalysed by fructose-bisphosphate aldolase, class II: fbaA (AADG42_01430).
  D-Fructose 1,6-bisphosphate => D-Fructose 6-phosphate. D-Fructose 1,6-bisphosphate + H2O <=> D-Fructose 6-phosphate + Orthophosphate (R00762, EC 3.1.3.11). Catalysed by fructose-1,6-bisphosphatase I / sedoheptulose-1,7-bisphosphatase: AADG42_17735; fructose-1,6-bisphosphatase II: glpX (AADG42_10900).
  L-Serine => 5,10-Methylenetetrahydromethanopterin. L-Serine + 5,6,7,8-Tetrahydromethanopterin <=> 5,10-Methylenetetrahydromethanopterin + Glycine + H2O (R09099, EC 2.1.2.1). Catalysed by glycine hydroxymethyltransferase: AADG42_05375.
  2-Phospho-D-glycerate <=> 3-Phospho-D-glycerate (R01518, EC 5.4.2.11). Catalysed by 2,3-bisphosphoglycerate-dependent phosphoglycerate mutase: AADG42_05315.
  Phosphoenolpyruvate => Enolpyruvoyl-2-diphospho-5'-guanosine. Phosphoenolpyruvate + GTP <=> Enolpyruvoyl-2-diphospho-5'-guanosine + Diphosphate (R12646, EC 2.7.7.105). Catalysed by 2-phospho-L-lactate/phosphoenolpyruvate guanylyltransferase: cofC.
  Enolpyruvoyl-2-diphospho-5'-guanosine + 7,8-Didemethyl-8-hydroxy-5-deazariboflavin => Dehydro coenzyme F420-0. Enolpyruvoyl-2-diphospho-5'-guanosine + 7,8-Didemethyl-8-hydroxy-5-deazariboflavin <=> GMP + Dehydro coenzyme F420-0 (R12648, EC 2.7.8.28). Catalysed by LPPG:FO 2-phospho-L-lactate transferase: cofD.
  Dehydro coenzyme F420-0 => Coenzyme F420-0. Coenzyme F420-0 + FMN <=> Dehydro coenzyme F420-0 + Reduced FMN (R12720, EC 1.3.8.17). Catalysed by dehydro coenzyme F420 reductase / coenzyme F420-0:L-glutamate ligase / coenzyme F420-1:gamma-L-glutamate ligase: cofE.
  Formate => CO2. Formate + NAD+ <=> H+ + CO2 + NADH (R00519, EC 1.17.1.9). Catalysed by formate dehydrogenase major subunit: fdh (AADG42_05960); formate dehydrogenase iron-sulfur subunit: AADG42_05965.

## Modules complete in this genome
  Serine biosynthesis, glycerate-3P => serine (M00020)
